Solute transport > carrier-mediated transport > DMT superfamily > NST-TPT group > nucleotide sugar transporter (URGT/UXT)
Cucumis sativus L., MapMan bin assignment (PLAZA 5.0)

Identifier: 24.2.1.1.3
Parent bin: Solute transport > carrier-mediated transport > DMT superfamily > NST-TPT group

Genes assigned to this bin (6):
CsaV3_1G004750, CsaV3_4G037820, CsaV3_6G005030, CsaV3_6G009850, CsaV3_6G013970, CsaV3_6G042180
